Organism: Mesorhizobium plurifarium. Proteins placed by automatic annotation (unreviewed entries).

Member: preQ1 synthase (EC 1.7.1.13). Genes: queF (MPL3356_320056, A0A090F7T7)
  7-aminomethyl-7-carbaguanine + 2 NADP(+) = 7-cyano-7-carbaguanine + 2 NADPH + 3 H(+) [RHEA:13409]
Member: tRNA-guanosine(34) preQ1 transglycosylase (EC 2.4.2.29). Genes: tgt (MPL3356_160084, A0A090DL17)
  7-aminomethyl-7-carbaguanine + guanosine(34) in tRNA = 7-aminomethyl-7-carbaguanosine(34) in tRNA + guanine [RHEA:24104]
Member: S-adenosylmethionine:tRNA ribosyltransferase-isomerase (EC 2.4.99.17). Genes: queA (MPL3356_160082, A0A090F605)
  7-aminomethyl-7-carbaguanosine(34) in tRNA + S-adenosyl-L-methionine = epoxyqueuosine(34) in tRNA + adenine + L-methionine + 2 H(+) [RHEA:32155]
Member: epoxyqueuosine reductase (EC 1.17.99.6). Genes: queG (MPL3356_70079, A0A090EGY4)
  epoxyqueuosine(34) in tRNA + AH2 = queuosine(34) in tRNA + A + H2O [RHEA:32159]

Pathway: tRNA-queuosine biosynthesis (trna modification) in Mesorhizobium plurifarium.
